Organism: Petunia axillaris
Source: MapMan bin assignment (PLAZA 5.0)

Genes assigned to this bin (2):
- Peaxi162Scf00047g00430
- Peaxi162Scf00423g00315

MapMan bin: Protein homeostasis > ubiquitin-proteasome system > ubiquitin-fold protein deconjugation > ubiquitin deconjugation > UBP deubiquitinase activities > deubiquitinase (UBP1-2)
Identifier: 19.2.3.1.1.1
Parent bin: Protein homeostasis > ubiquitin-proteasome system > ubiquitin-fold protein deconjugation > ubiquitin deconjugation > UBP deubiquitinase activities
